# Proteasome - Thalassiosira pseudonana
KEGG pathway tps03050
Organism: Thalassiosira pseudonana (Eukaryotes > Protists > Stramenopiles > Diatoms)
The steps and any description are KEGG's general ones. This genome's genes are matched to them by orthology.
Class: Genetic Information Processing > Folding, sorting and degradation

The proteasome is a protein-destroying apparatus involved in many essential cellular functions, such as regulation of cell cycle, cell differentiation, signal transduction pathways, antigen processing for appropriate immune responses, stress signaling, inflammatory responses, and apoptosis. It is capable of degrading a variety of cellular proteins in a rapid and timely fashion and most substrate proteins are modified by ubiquitin before their degradation by the proteasome. The proteasome is a large protein complex consisting of a proteolytic core called the 20S particle and ancillary factors that regulate its activity in various ways. The most common form is the 26S proteasome containing one 20S core particle and two 19S regulatory particles that enable the proteasome to degrade ubiquitinated proteins by an ATP-dependent mechanism. Another form is the immunoproteasome containing two 11S regulatory particles, PA28 alpha and PA28 beta, which are induced by interferon gamma under the conditions of intensified immune response. Other regulatory particles include PA28 gamma and PA200. Although PA28 gamma also belongs to a family of activators of the 20S proteasome, it is localized within the nucleus and forms a homoheptamer. PA28 gamma has been implicated in the regulation of cell cycle progression and apoptosis. PA200 has been identified as a large nuclear protein that stimulates proteasomal hydrolysis of peptides.

## Genes
- RPN3 (THAPSDRAFT_37861): 26S proteasome regulatory subunit 3 [K03033]
- THAPSDRAFT_34219: predicted protein [K06693]
- RPN5 (THAPS_38129): 26S proteasome regulatory subunit rpn5 [K03035]
- THAPSDRAFT_28028: predicted protein [K03036]
- THAPSDRAFT_34018: predicted protein [K03037]
- RPN8 (THAPSDRAFT_40962): 26S proteasome regulatory subunit 8 [K03038]
- RPN9 (THAPSDRAFT_1845): 26S proteasome regulatory subunit [K03039]
- RPN11 (THAPSDRAFT_33725): 26S proteasome regulatory subunit [K03030]
- RPN (THAPSDRAFT_260899): 26S proteasome regulatory subunit [K03031]
- THAPSDRAFT_37409: predicted protein [K03029]
- RPN1 (THAPSDRAFT_26239): 26S proteasome regulatory subunit RPN1 2 [K03028]
- RPN2 (THAPSDRAFT_24295): 26S proteasome regulatory subunit Rpn2 26S subunit, non-atpase [K03032]
- THAPSDRAFT_21911: predicted protein [K06691]
- RPT1 (THAPSDRAFT_264206): 26S proteasome regulatory ATPase subunit [K03061]
- RPT2 (THAPSDRAFT_39157): 26S proteasome ATPase regulatory subunit 4 [K03062]
- RPT6 (THAPSDRAFT_32037): 26S proteasome ATPase regulatory subunit 6 [K03066]
- RPT4 (THAPSDRAFT_269593): 26S proteasome ATPase regulatory subunit [K03064]
- RPT5 (THAPSDRAFT_516): 26S proteasome ATPase regulatory subunit [K03065]
- RPT3 (THAPSDRAFT_24475): 26S proteasome ATPase regulatory subunit [K03063]
- PSA6 (THAPSDRAFT_11068): 26S proteasome subunit [K02730; EC 3.4.25.1]
- THAPSDRAFT_22280: predicted protein [K02726; EC 3.4.25.1]
- THAPSDRAFT_30683: proteasome subunit alpha type 2 [K02726; EC 3.4.25.1]
- PSA4 (THAPSDRAFT_40483): 20S proteasome subunit PAC1 [K02728; EC 3.4.25.1]
- PSA7 (THAPSDRAFT_26706): proteasome subunit alpha type 7-1 [K02731; EC 3.4.25.1]
- PSA5 (THAPSDRAFT_30075): proteasome subunit alpha type 5 [K02729; EC 3.4.25.1]
- PSA1 (THAPSDRAFT_517): 20S proteasome subunit alpha type 1 [K02725; EC 3.4.25.1]
- PSA3 (THAPSDRAFT_26868): proteasome subunit alpha type 3 [K02727; EC 3.4.25.1]
- THAPSDRAFT_32758: predicted protein [K02738; EC 3.4.25.1]
- PSB6 (THAPSDRAFT_33649): 20S proteasome subunit beta type 6 precursor [K02738; EC 3.4.25.1]
- PSB7 (THAPSDRAFT_264377): 26S proteasome beta type 7 subunit [K02739; EC 3.4.25.1]
- THAPSDRAFT_18407: predicted protein [K02735; EC 3.4.25.1]
- PSB3 (THAPSDRAFT_38335): predicted protein [K02735; EC 3.4.25.1]
- PSB4 (THAPSDRAFT_7964): proteasome subunit beta type 4 [K02734; EC 3.4.25.1]
- PSB_1 (THAPSDRAFT_26071): probable 20S proteasome beta subunit [K02737; EC 3.4.25.1]
- PSB5 (THAPSDRAFT_262525): proteasome subunit beta type 5 precursor [K02737; EC 3.4.25.1]
- PSB_2 (THAPSDRAFT_263687): 26S proteasome subunit beta type 1-like protein [K02732; EC 3.4.25.1]
- THAPSDRAFT_267922: predicted protein [K02732; EC 3.4.25.1]
- PSB_3 (THAPSDRAFT_24318): probable 20S proteasome beta type subunit [K02736; EC 3.4.25.1]

## Related pathways
- Ubiquitin mediated proteolysis
